One subsystem of Gut microbiome atlas model msp_0264, a genome-scale metabolic model of Parabacteroides sp. SN4 (metagenomic species pangenome msp_0264): 8 reactions.
The model file names no subsystems; reactions are grouped by the subsystem or pathway that their identifiers have in BiGG, VMH, KEGG or MetaCyc, so a group may be only a fragment of its pathway.

1. UDP-N-acetylmuramoyl-L-alanyl-D-glutamyl-L-lysine:alanyl-D-alanine, EC 6.3.2.10
   ATP + Ala-Ala + UDP-N-acetylmuramoyl-L-alanyl-D-glutamyl-L-lysine -> ADP + Phosphate + H+ + UDP-N-acetylmuramoyl-L-alanyl-D-glutamyl-L-lysyl-D-alanyl-D-alanine  (cytosol)

2. UDP-N-acetylmuramoyl-L-alanyl-D-glutamyl-L-lysine:alanyl-D-alanine, EC 6.3.2.10
   ATP + Ala-Ala + UDP-N-acetylmuramoyl-L-alanyl-gamma-D-glutamyl-L-lysine -> ADP + Phosphate + H+ + UDPMurAc(oyl-L-Ala-D-gamma-Glu-L-Lys-D-Ala-D-Ala)  (cytosol)

3. UDPMurAc(oyl-L-Ala-D-gamma-Glu-L-Lys-D-Ala-D-Ala):undecaprenyl-, EC 2.7.8.13
   Undecaprenylphosphate + UDPMurAc(oyl-L-Ala-D-gamma-Glu-L-Lys-D-Ala-D-Ala) <-> UMP + MurAc(oyl-L-Ala-D-gamma-Glu-L-Lys-D-Ala-D-Ala)-diphospho- undecaprenol  (cytosol)

4. UDPMurAc(oyl-L-Ala-D-gamma-Glu-L-Lys-D-Ala-D-Ala):undecaprenyl-, EC 2.7.8.13
   Undecaprenylphosphate + UDP-N-acetylmuramoyl-L-alanyl-D-glutamyl-6-carboxy-L-lysyl-D-alanyl- D-alanine <-> UMP + Undecaprenyl-diphospho-N-acetylmuramoyl-L-alanyl-D-glutamyl-meso-2-6-diaminopimeloyl-D-alanyl-D-alanine  (cytosol)

5. UDP-N-acetylglucosamine-N-acetylmuramyl-(pentapeptide)pyrophosphoryl-undecaprenol N-acetylglucosamine transferase, EC 2.4.1.227
   UDP-N-acetylglucosamine + Undecaprenyl-diphospho-N-acetylmuramoyl-L-alanyl-D-glutamyl-meso-2-6-diaminopimeloyl-D-alanyl-D-alanine <-> UDP + Undecaprenyl-diphospho-N-acetylmuramoyl--N-acetylglucosamine-L-ala-D-glu-meso-2-6-diaminopimeloyl-D-ala-D-ala  (cytosol)

6. UDP-N-acetylglucosamine-N-acetylmuramyl-(pentapeptide)pyrophosphoryl-undecaprenol N-acetylglucosamine transferase, EC 2.4.1.227
   UDP-N-acetylglucosamine + MurAc(oyl-L-Ala-D-gamma-Glu-L-Lys-D-Ala-D-Ala)-diphospho- undecaprenol <-> UDP + Undecaprenyl-diphospho-N-acetylmuramoyl-(N-acetylglucosamine)-L-alanyl-gamma-D-glutamyl-L-lysyl-D-alanyl-D-alanine  (cytosol)

7. Undecaprenyl-diphospho-N-acetylmuramoyl-(N-acetylglucosamine)-, EC 6.3.1.2
   ATP + NH3 + Undecaprenyl-diphospho-N-acetylmuramoyl-(N-acetylglucosamine)-L-alanyl-gamma-D-glutamyl-L-lysyl-D-alanyl-D-alanine -> ADP + Phosphate + H+ + Undecaprenyl-diphospho-N-acetylmuramoyl-(N-acetylglucosamine)-L-alanyl-D-isoglutaminyl-L-lysyl-D-alanyl-D-alanine  (cytosol)

8. Undecaprenyl-diphosphate phosphohydrolase, EC 3.6.1.27
   H2O + Bactoprenyl diphosphate -> Phosphate + H+ + Undecaprenylphosphate  (cytosol)

Subsystem: Peptidoglycan biosynthesis